Aminoacyl-tRNA biosynthesis - Scyliorhinus canicula (smaller spotted catshark) (part 5 of 5)
KEGG pathway scau00970
Organism: Scyliorhinus canicula (smaller spotted catshark) (Eukaryotes > Animals > other Vertebrates > Cartilaginous fishes)
Genes are placed on KEGG's reference pathway by orthology. The organism may not use every step.

## Other genes on the map
* trnay-gua (119973032): (RefSeq) tRNA-Tyr [K14236]
* trnay-gua (119973033): (RefSeq) tRNA-Tyr [K14236]
* trnay-gua (119973034): (RefSeq) tRNA-Tyr [K14236]
* trnay-gua (119973036): (RefSeq) tRNA-Tyr [K14236]
* trnay-gua (119973037): (RefSeq) tRNA-Tyr [K14236]
* trnay-gua (119973038): (RefSeq) tRNA-Tyr [K14236]
* trnay-gua (119973039): (RefSeq) tRNA-Tyr [K14236]
* trnay-gua (119973040): (RefSeq) tRNA-Tyr [K14236]
* trnay-gua (119973041): (RefSeq) tRNA-Tyr [K14236]
* trnay-gua (119973042): (RefSeq) tRNA-Tyr [K14236]
* trnay-gua (119973043): (RefSeq) tRNA-Tyr [K14236]
* trnay-gua (119973044): (RefSeq) tRNA-Tyr [K14236]
* trnas-gga (119975357): (RefSeq) tRNA-Ser [K14236]
* trnay-gua (119975367): (RefSeq) tRNA-Tyr [K14236]
* trnay-gua (119977010): (RefSeq) tRNA-Tyr [K14236]
* trnay-gua (119977952): (RefSeq) tRNA-Tyr [K14236]
* trnas-gcu (119979060): (RefSeq) tRNA-Ser [K14236]
* trnay-gua (119979223): (RefSeq) tRNA-Tyr [K14236]
* trnay-gua (119979229): (RefSeq) tRNA-Tyr [K14236]
* trnav-cac (119951119): (RefSeq) tRNA-Val [K14237]
* trnav-cac (119951120): (RefSeq) tRNA-Val [K14237]
* trnav-uac (119952612): (RefSeq) tRNA-Val [K14237]
* trnav-aac (119952813): (RefSeq) tRNA-Val [K14237]
* trnav-aac (119952816): (RefSeq) tRNA-Val [K14237]
* trnav-cac (119956264): (RefSeq) tRNA-Val [K14237]
* trnav-cac (119956974): (RefSeq) tRNA-Val [K14237]
* trnav-cac (119958496): (RefSeq) tRNA-Val [K14237]
* trnav-cac (119958498): (RefSeq) tRNA-Val [K14237]
* trnav-cac (119958516): (RefSeq) tRNA-Val [K14237]
* trnav-cac (119958518): (RefSeq) tRNA-Val [K14237]
* trnav-cac (119958520): (RefSeq) tRNA-Val [K14237]
* trnav-cac (119958523): (RefSeq) tRNA-Val [K14237]
* trnav-cac (119958574): (RefSeq) tRNA-Val [K14237]
* trnav-cac (119958576): (RefSeq) tRNA-Val [K14237]
* trnav-cac (119959304): (RefSeq) tRNA-Val [K14237]
* trnav-cac (119959305): (RefSeq) tRNA-Val [K14237]
* trnav-cac (119959323): (RefSeq) tRNA-Val [K14237]
* trnav-aac (119959324): (RefSeq) tRNA-Val [K14237]
* trnav-uac (119959327): (RefSeq) tRNA-Val [K14237]
* trnav-uac (119959328): (RefSeq) tRNA-Val [K14237]
* trnav-aac (119959332): (RefSeq) tRNA-Val [K14237]
* trnav-gac (119959333): (RefSeq) tRNA-Val [K14237]
* trnav-uac (119959336): (RefSeq) tRNA-Val [K14237]
* trnav-aac (119959342): (RefSeq) tRNA-Val [K14237]
* trnav-uac (119959345): (RefSeq) tRNA-Val [K14237]
* trnav-uac (119959349): (RefSeq) tRNA-Val [K14237]
* trnav-uac (119959350): (RefSeq) tRNA-Val [K14237]
* trnav-aac (119959352): (RefSeq) tRNA-Val [K14237]
* trnav-cac (119959354): (RefSeq) tRNA-Val [K14237]
* trnav-cac (119959412): (RefSeq) tRNA-Val [K14237]
* trnav-cac (119959421): (RefSeq) tRNA-Val [K14237]
* trnav-aac (119959422): (RefSeq) tRNA-Val [K14237]
* trnav-cac (119959425): (RefSeq) tRNA-Val [K14237]
* trnav-uac (119959426): (RefSeq) tRNA-Val [K14237]
* trnav-aac (119959427): (RefSeq) tRNA-Val [K14237]
* trnav-uac (119959428): (RefSeq) tRNA-Val [K14237]
* trnav-aac (119959430): (RefSeq) tRNA-Val [K14237]
* trnav-aac (119959432): (RefSeq) tRNA-Val [K14237]
* trnav-uac (119959454): (RefSeq) tRNA-Val [K14237]
* trnai-aau (119959455): (RefSeq) tRNA-Ile [K14237]
* trnaa-ugc (119959456): (RefSeq) tRNA-Ala [K14237]
* trnav-aac (119959457): (RefSeq) tRNA-Val [K14237]
* trnav-uac (119959459): (RefSeq) tRNA-Val [K14237]
* trnav-aac (119959460): (RefSeq) tRNA-Val [K14237]
* trnav-uac (119959461): (RefSeq) tRNA-Val [K14237]
* trnam-cau (119959462): (RefSeq) tRNA-Met [K14237]
* trnav-cac (119959463): (RefSeq) tRNA-Val [K14237]
* trnav-cac (119959464): (RefSeq) tRNA-Val [K14237]
* trnav-aac (119959465): (RefSeq) tRNA-Val [K14237]
* trnav-uac (119959466): (RefSeq) tRNA-Val [K14237]
* trnav-uac (119959467): (RefSeq) tRNA-Val [K14237]
* trnav-uac (119959472): (RefSeq) tRNA-Val [K14237]
* trnav-aac (119959473): (RefSeq) tRNA-Val [K14237]
* trnav-uac (119959475): (RefSeq) tRNA-Val [K14237]
* trnav-aac (119959488): (RefSeq) tRNA-Val [K14237]
* trnav-aac (119959489): (RefSeq) tRNA-Val [K14237]
* trnav-cac (119959495): (RefSeq) tRNA-Val [K14237]
* trnav-aac (119959513): (RefSeq) tRNA-Val [K14237]
* trnav-cac (119959514): (RefSeq) tRNA-Val [K14237]
* trnav-aac (119959520): (RefSeq) tRNA-Val [K14237]
* trnav-uac (119959522): (RefSeq) tRNA-Val [K14237]
* trnav-cac (119959524): (RefSeq) tRNA-Val [K14237]
* trnav-uac (119959525): (RefSeq) tRNA-Val [K14237]
* trnav-cac (119959526): (RefSeq) tRNA-Val [K14237]
* trnav-cac (119959527): (RefSeq) tRNA-Val [K14237]
* trnav-cac (119959528): (RefSeq) tRNA-Val [K14237]
* trnaa-agc (119959544): (RefSeq) tRNA-Ala [K14237]
* trnav-aac (119959553): (RefSeq) tRNA-Val [K14237]
* trnav-uac (119959554): (RefSeq) tRNA-Val [K14237]
* trnav-aac (119959555): (RefSeq) tRNA-Val [K14237]
* trnav-uac (119959556): (RefSeq) tRNA-Val [K14237]
* trnav-cac (119959558): (RefSeq) tRNA-Val [K14237]
* trnav-aac (119959560): (RefSeq) tRNA-Val [K14237]
* trnae-uuc (119959561): (RefSeq) tRNA-Glu [K14237]
* trnav-aac (119959571): (RefSeq) tRNA-Val [K14237]
* trnav-uac (119959572): (RefSeq) tRNA-Val [K14237]
* trnav-aac (119959573): (RefSeq) tRNA-Val [K14237]
* trnav-uac (119959574): (RefSeq) tRNA-Val [K14237]
* trnav-aac (119959575): (RefSeq) tRNA-Val [K14237]
* trnav-uac (119959576): (RefSeq) tRNA-Val [K14237]
* trnav-uac (119959578): (RefSeq) tRNA-Val [K14237]
* trnav-aac (119959580): (RefSeq) tRNA-Val [K14237]
* trnav-uac (119959582): (RefSeq) tRNA-Val [K14237]
* trnav-uac (119959583): (RefSeq) tRNA-Val [K14237]
* trnav-cac (119959586): (RefSeq) tRNA-Val [K14237]
* trnav-cac (119959588): (RefSeq) tRNA-Val [K14237]
* trnav-cac (119959589): (RefSeq) tRNA-Val [K14237]
* trnav-cac (119959590): (RefSeq) tRNA-Val [K14237]
* trnav-cac (119959591): (RefSeq) tRNA-Val [K14237]
* trnav-cac (119959592): (RefSeq) tRNA-Val [K14237]
* trnav-aac (119959593): (RefSeq) tRNA-Val [K14237]
* trnav-cac (119959594): (RefSeq) tRNA-Val [K14237]
* trnav-aac (119959595): (RefSeq) tRNA-Val [K14237]
* trnav-aac (119959596): (RefSeq) tRNA-Val [K14237]
* trnav-uac (119959673): (RefSeq) tRNA-Val [K14237]
* trnav-cac (119959674): (RefSeq) tRNA-Val [K14237]
* trnav-cac (119959675): (RefSeq) tRNA-Val [K14237]
* trnav-cac (119959676): (RefSeq) tRNA-Val [K14237]
* trnav-cac (119959677): (RefSeq) tRNA-Val [K14237]
* trnav-uac (119959679): (RefSeq) tRNA-Val [K14237]
* trnav-cac (119959680): (RefSeq) tRNA-Val [K14237]
* trnav-uac (119959681): (RefSeq) tRNA-Val [K14237]
* trnav-aac (119959682): (RefSeq) tRNA-Val [K14237]
* trnav-uac (119959683): (RefSeq) tRNA-Val [K14237]
* trnav-cac (119959685): (RefSeq) tRNA-Val [K14237]
* trnav-cac (119959686): (RefSeq) tRNA-Val [K14237]
* trnav-cac (119959687): (RefSeq) tRNA-Val [K14237]
* trnav-uac (119959689): (RefSeq) tRNA-Val [K14237]
* trnav-cac (119959690): (RefSeq) tRNA-Val [K14237]
* trnav-aac (119959693): (RefSeq) tRNA-Val [K14237]
* trnai-aau (119959694): (RefSeq) tRNA-Ile [K14237]
* trnav-uac (119959695): (RefSeq) tRNA-Val [K14237]
* trnav-aac (119959696): (RefSeq) tRNA-Val [K14237]
* trnav-uac (119959698): (RefSeq) tRNA-Val [K14237]
* trnav-aac (119959699): (RefSeq) tRNA-Val [K14237]
* trnav-aac (119959701): (RefSeq) tRNA-Val [K14237]
* trnav-uac (119959704): (RefSeq) tRNA-Val [K14237]
* trnal-aag (119959705): (RefSeq) tRNA-Leu [K14237]
* trnav-cac (119959709): (RefSeq) tRNA-Val [K14237]
* trnav-aac (119959712): (RefSeq) tRNA-Val [K14237]
* trnav-aac (119959714): (RefSeq) tRNA-Val [K14237]
* trnav-uac (119959717): (RefSeq) tRNA-Val [K14237]
* trnav-aac (119959718): (RefSeq) tRNA-Val [K14237]
* trnav-uac (119959719): (RefSeq) tRNA-Val [K14237]
* trnav-gac (119959720): (RefSeq) tRNA-Val [K14237]
* trnav-aac (119959722): (RefSeq) tRNA-Val [K14237]
* trnav-uac (119959726): (RefSeq) tRNA-Val [K14237]
* trnat-ugu (119959727): (RefSeq) tRNA-Thr [K14237]
* trnav-aac (119959729): (RefSeq) tRNA-Val [K14237]
* trnav-aac (119959731): (RefSeq) tRNA-Val [K14237]
* trnat-ugu (119959732): (RefSeq) tRNA-Thr [K14237]
* trnav-aac (119959734): (RefSeq) tRNA-Val [K14237]
* trnav-aac (119959735): (RefSeq) tRNA-Val [K14237]
* trnav-uac (119959736): (RefSeq) tRNA-Val [K14237]
* trnav-cac (119959745): (RefSeq) tRNA-Val [K14237]
* trnav-aac (119959746): (RefSeq) tRNA-Val [K14237]
* trnav-gac (119959747): (RefSeq) tRNA-Val [K14237]
* trnav-aac (119959748): (RefSeq) tRNA-Val [K14237]
* trnav-cac (119959749): (RefSeq) tRNA-Val [K14237]
* trnav-aac (119959750): (RefSeq) tRNA-Val [K14237]
* trnav-aac (119959751): (RefSeq) tRNA-Val [K14237]
* trnav-uac (119959752): (RefSeq) tRNA-Val [K14237]
* trnav-cac (119959758): (RefSeq) tRNA-Val [K14237]
* trnav-cac (119959820): (RefSeq) tRNA-Val [K14237]
* trnav-cac (119959821): (RefSeq) tRNA-Val [K14237]
* trnav-cac (119959832): (RefSeq) tRNA-Val [K14237]
* trnav-cac (119959833): (RefSeq) tRNA-Val [K14237]
* trnav-aac (119959834): (RefSeq) tRNA-Val [K14237]
* trnaa-ugc (119959836): (RefSeq) tRNA-Ala [K14237]
* trnai-aau (119959837): (RefSeq) tRNA-Ile [K14237]
* trnav-uac (119959839): (RefSeq) tRNA-Val [K14237]
* trnai-aau (119959840): (RefSeq) tRNA-Ile [K14237]
* trnav-uac (119959841): (RefSeq) tRNA-Val [K14237]
* trnav-aac (119959842): (RefSeq) tRNA-Val [K14237]
* trnav-cac (119959843): (RefSeq) tRNA-Val [K14237]
* trnav-gac (119959844): (RefSeq) tRNA-Val [K14237]
* trnav-cac (119959845): (RefSeq) tRNA-Val [K14237]
* trnav-cac (119959846): (RefSeq) tRNA-Val [K14237]
* trnav-cac (119959856): (RefSeq) tRNA-Val [K14237]
* trnav-cac (119959857): (RefSeq) tRNA-Val [K14237]
* trnav-uac (119959858): (RefSeq) tRNA-Val [K14237]
* trnav-cac (119959876): (RefSeq) tRNA-Val [K14237]
* trnav-cac (119959877): (RefSeq) tRNA-Val [K14237]
* trnav-cac (119959878): (RefSeq) tRNA-Val [K14237]
* trnav-cac (119959879): (RefSeq) tRNA-Val [K14237]
* trnav-aac (119959880): (RefSeq) tRNA-Val [K14237]
* trnav-uac (119959882): (RefSeq) tRNA-Val [K14237]
* trnav-aac (119959883): (RefSeq) tRNA-Val [K14237]
* trnav-uac (119959884): (RefSeq) tRNA-Val [K14237]
* trnav-aac (119959886): (RefSeq) tRNA-Val [K14237]
* trnav-uac (119959888): (RefSeq) tRNA-Val [K14237]
* trnav-aac (119959889): (RefSeq) tRNA-Val [K14237]
* trnav-uac (119959890): (RefSeq) tRNA-Val [K14237]
* trnav-aac (119959891): (RefSeq) tRNA-Val [K14237]
* trnav-uac (119959892): (RefSeq) tRNA-Val [K14237]
* trnav-cac (119959893): (RefSeq) tRNA-Val [K14237]
* trnav-cac (119959895): (RefSeq) tRNA-Val [K14237]
* trnav-uac (119959901): (RefSeq) tRNA-Val [K14237]
* trnav-cac (119959904): (RefSeq) tRNA-Val [K14237]
* trnav-cac (119959905): (RefSeq) tRNA-Val [K14237]
* trnav-aac (119959906): (RefSeq) tRNA-Val [K14237]
* trnav-uac (119959908): (RefSeq) tRNA-Val [K14237]
* trnav-aac (119959909): (RefSeq) tRNA-Val [K14237]
* trnav-uac (119959910): (RefSeq) tRNA-Val [K14237]
* trnav-aac (119959912): (RefSeq) tRNA-Val [K14237]
* trnav-uac (119959915): (RefSeq) tRNA-Val [K14237]
* trnav-aac (119959916): (RefSeq) tRNA-Val [K14237]
* trnav-uac (119959918): (RefSeq) tRNA-Val [K14237]
* trnav-aac (119959919): (RefSeq) tRNA-Val [K14237]
* trnav-uac (119959920): (RefSeq) tRNA-Val [K14237]
* trnav-uac (119959921): (RefSeq) tRNA-Val [K14237]
* trnav-aac (119959922): (RefSeq) tRNA-Val [K14237]
* trnav-uac (119959925): (RefSeq) tRNA-Val [K14237]
* trnav-aac (119959926): (RefSeq) tRNA-Val [K14237]
* trnav-uac (119959928): (RefSeq) tRNA-Val [K14237]
* trnav-aac (119959930): (RefSeq) tRNA-Val [K14237]
* trnav-uac (119959931): (RefSeq) tRNA-Val [K14237]
* trnav-aac (119959932): (RefSeq) tRNA-Val [K14237]
* trnav-uac (119959933): (RefSeq) tRNA-Val [K14237]
* trnav-aac (119959934): (RefSeq) tRNA-Val [K14237]
* trnae-uuc (119959935): (RefSeq) tRNA-Glu [K14237]
* trnav-uac (119959937): (RefSeq) tRNA-Val [K14237]
* trnav-aac (119959938): (RefSeq) tRNA-Val [K14237]
* trnav-aac (119959946): (RefSeq) tRNA-Val [K14237]
* trnav-aac (119959947): (RefSeq) tRNA-Val [K14237]
* trnav-uac (119959948): (RefSeq) tRNA-Val [K14237]
* trnav-aac (119959949): (RefSeq) tRNA-Val [K14237]
* trnav-uac (119959951): (RefSeq) tRNA-Val [K14237]
* trnav-aac (119959955): (RefSeq) tRNA-Val [K14237]
* trnav-uac (119959957): (RefSeq) tRNA-Val [K14237]
* trnav-cac (119959972): (RefSeq) tRNA-Val [K14237]
* trnav-uac (119959973): (RefSeq) tRNA-Val [K14237]
* trnav-cac (119959978): (RefSeq) tRNA-Val [K14237]
* trnav-uac (119959979): (RefSeq) tRNA-Val [K14237]
* trnav-uac (119959981): (RefSeq) tRNA-Val [K14237]
* trnav-uac (119959982): (RefSeq) tRNA-Val [K14237]
* trnav-uac (119959983): (RefSeq) tRNA-Val [K14237]
* trnav-uac (119959984): (RefSeq) tRNA-Val [K14237]
* trnav-uac (119959985): (RefSeq) tRNA-Val [K14237]
* trnav-cac (119959987): (RefSeq) tRNA-Val [K14237]
* trnaa-ugc (119959988): (RefSeq) tRNA-Ala [K14237]
* trnav-cac (119959989): (RefSeq) tRNA-Val [K14237]
* trnav-cac (119959990): (RefSeq) tRNA-Val [K14237]
* trnav-aac (119959992): (RefSeq) tRNA-Val [K14237]
* trnav-aac (119959993): (RefSeq) tRNA-Val [K14237]
* trnav-uac (119959994): (RefSeq) tRNA-Val [K14237]
* trnav-aac (119959995): (RefSeq) tRNA-Val [K14237]
* trnav-uac (119959996): (RefSeq) tRNA-Val [K14237]
* trnav-aac (119959997): (RefSeq) tRNA-Val [K14237]
* trnav-aac (119959999): (RefSeq) tRNA-Val [K14237]
* trnae-uuc (119960000): (RefSeq) tRNA-Glu [K14237]
* trnav-uac (119960001): (RefSeq) tRNA-Val [K14237]
* trnav-uac (119960002): (RefSeq) tRNA-Val [K14237]
* trnav-uac (119960004): (RefSeq) tRNA-Val [K14237]
* trnav-cac (119960006): (RefSeq) tRNA-Val [K14237]
* trnav-cac (119960007): (RefSeq) tRNA-Val [K14237]
* trnav-uac (119960019): (RefSeq) tRNA-Val [K14237]
* trnag-acc (119960020): (RefSeq) tRNA-Gly [K14237]
* trnal-caa (119960022): (RefSeq) tRNA-Leu [K14237]
* trnav-aac (119960023): (RefSeq) tRNA-Val [K14237]
* trnav-uac (119960024): (RefSeq) tRNA-Val [K14237]
* trnae-uuc (119960032): (RefSeq) tRNA-Glu [K14237]
* trnav-cac (119960033): (RefSeq) tRNA-Val [K14237]
* trnav-cac (119960034): (RefSeq) tRNA-Val [K14237]
* trnav-aac (119960035): (RefSeq) tRNA-Val [K14237]
* trnav-uac (119960038): (RefSeq) tRNA-Val [K14237]
* trnav-aac (119960039): (RefSeq) tRNA-Val [K14237]
* trnav-aac (119960048): (RefSeq) tRNA-Val [K14237]
* trnav-aac (119960049): (RefSeq) tRNA-Val [K14237]
* trnav-uac (119960050): (RefSeq) tRNA-Val [K14237]
* trnav-aac (119960051): (RefSeq) tRNA-Val [K14237]
* trnav-uac (119960052): (RefSeq) tRNA-Val [K14237]
* trnav-aac (119960054): (RefSeq) tRNA-Val [K14237]
* trnai-aau (119960056): (RefSeq) tRNA-Ile [K14237]
* trnav-uac (119960059): (RefSeq) tRNA-Val [K14237]
* trnav-aac (119960061): (RefSeq) tRNA-Val [K14237]
* trnav-uac (119960062): (RefSeq) tRNA-Val [K14237]
* trnav-uac (119960078): (RefSeq) tRNA-Val [K14237]
* trnav-cac (119960079): (RefSeq) tRNA-Val [K14237]
* trnav-cac (119960080): (RefSeq) tRNA-Val [K14237]
* trnav-cac (119960081): (RefSeq) tRNA-Val [K14237]
* trnav-cac (119960082): (RefSeq) tRNA-Val [K14237]
* trnav-cac (119960085): (RefSeq) tRNA-Val [K14237]
* trnav-cac (119960088): (RefSeq) tRNA-Val [K14237]
* trnav-uac (119960093): (RefSeq) tRNA-Val [K14237]
* trnav-cac (119960096): (RefSeq) tRNA-Val [K14237]
* trnav-cac (119960099): (RefSeq) tRNA-Val [K14237]
* trnav-uac (119960100): (RefSeq) tRNA-Val [K14237]
* trnav-uac (119960101): (RefSeq) tRNA-Val [K14237]
* trnav-cac (119960102): (RefSeq) tRNA-Val [K14237]
* trnav-aac (119960103): (RefSeq) tRNA-Val [K14237]
* trnav-aac (119960105): (RefSeq) tRNA-Val [K14237]
* trnav-aac (119960107): (RefSeq) tRNA-Val [K14237]
* trnav-uac (119960108): (RefSeq) tRNA-Val [K14237]
* trnav-uac (119960113): (RefSeq) tRNA-Val [K14237]
* trnav-aac (119960116): (RefSeq) tRNA-Val [K14237]
* trnav-uac (119960125): (RefSeq) tRNA-Val [K14237]
* trnav-aac (119960127): (RefSeq) tRNA-Val [K14237]
* trnav-uac (119960128): (RefSeq) tRNA-Val [K14237]
* trnav-uac (119960129): (RefSeq) tRNA-Val [K14237]
* trnav-aac (119960130): (RefSeq) tRNA-Val [K14237]
* trnav-uac (119960131): (RefSeq) tRNA-Val [K14237]
* trnav-aac (119960132): (RefSeq) tRNA-Val [K14237]
* trnav-aac (119960134): (RefSeq) tRNA-Val [K14237]
* trnav-cac (119960143): (RefSeq) tRNA-Val [K14237]
* trnav-uac (119960147): (RefSeq) tRNA-Val [K14237]
* trnav-cac (119960149): (RefSeq) tRNA-Val [K14237]
* trnav-uac (119960150): (RefSeq) tRNA-Val [K14237]
* trnam-cau (119960151): (RefSeq) tRNA-Met [K14237]
* trnav-aac (119960152): (RefSeq) tRNA-Val [K14237]
* trnav-cac (119960172): (RefSeq) tRNA-Val [K14237]
* trnav-aac (119960173): (RefSeq) tRNA-Val [K14237]
* trnav-aac (119960174): (RefSeq) tRNA-Val [K14237]
* trnav-aac (119960175): (RefSeq) tRNA-Val [K14237]
* trnav-aac (119960176): (RefSeq) tRNA-Val [K14237]
* trnav-uac (119960177): (RefSeq) tRNA-Val [K14237]
* trnav-aac (119960178): (RefSeq) tRNA-Val [K14237]
* trnav-gac (119960179): (RefSeq) tRNA-Val [K14237]
* trnav-aac (119960183): (RefSeq) tRNA-Val [K14237]
* trnav-cac (119960187): (RefSeq) tRNA-Val [K14237]
* trnav-aac (119960193): (RefSeq) tRNA-Val [K14237]
* trnav-uac (119960194): (RefSeq) tRNA-Val [K14237]
* trnav-uac (119960195): (RefSeq) tRNA-Val [K14237]
* trnav-cac (119960209): (RefSeq) tRNA-Val [K14237]
* trnav-cac (119960210): (RefSeq) tRNA-Val [K14237]
* trnav-aac (119960214): (RefSeq) tRNA-Val [K14237]
* trnav-uac (119960216): (RefSeq) tRNA-Val [K14237]
* trnav-uac (119960217): (RefSeq) tRNA-Val [K14237]
* trnav-cac (119960218): (RefSeq) tRNA-Val [K14237]
* trnav-cac (119960219): (RefSeq) tRNA-Val [K14237]
* trnav-cac (119960220): (RefSeq) tRNA-Val [K14237]
* trnav-uac (119960233): (RefSeq) tRNA-Val [K14237]
* trnav-aac (119960234): (RefSeq) tRNA-Val [K14237]
* trnav-cac (119960235): (RefSeq) tRNA-Val [K14237]
* trnav-cac (119960236): (RefSeq) tRNA-Val [K14237]
* trnav-aac (119960239): (RefSeq) tRNA-Val [K14237]
* trnav-cac (119960275): (RefSeq) tRNA-Val [K14237]
* trnav-cac (119960377): (RefSeq) tRNA-Val [K14237]
* trnav-aac (119960378): (RefSeq) tRNA-Val [K14237]
* trnav-aac (119960379): (RefSeq) tRNA-Val [K14237]
* trnav-uac (119960380): (RefSeq) tRNA-Val [K14237]
* trnav-uac (119960381): (RefSeq) tRNA-Val [K14237]
* trnav-aac (119960383): (RefSeq) tRNA-Val [K14237]
* trnav-aac (119960384): (RefSeq) tRNA-Val [K14237]
* trnav-aac (119960386): (RefSeq) tRNA-Val [K14237]
* trnav-cac (119960397): (RefSeq) tRNA-Val [K14237]
* trnav-cac (119960400): (RefSeq) tRNA-Val [K14237]
* trnai-uau (119960402): (RefSeq) tRNA-Ile [K14237]
* trnav-uac (119960466): (RefSeq) tRNA-Val [K14237]
* trnav-aac (119960467): (RefSeq) tRNA-Val [K14237]
* trnai-uau (119960468): (RefSeq) tRNA-Ile [K14237]
* trnav-uac (119960470): (RefSeq) tRNA-Val [K14237]
* trnai-uau (119960472): (RefSeq) tRNA-Ile [K14237]
* trnav-uac (119960477): (RefSeq) tRNA-Val [K14237]
* trnav-cac (119960480): (RefSeq) tRNA-Val [K14237]
* trnav-cac (119960481): (RefSeq) tRNA-Val [K14237]
* trnav-aac (119960485): (RefSeq) tRNA-Val [K14237]
* trnav-aac (119960584): (RefSeq) tRNA-Val [K14237]
* trnav-cac (119960588): (RefSeq) tRNA-Val [K14237]
* trnav-uac (119960590): (RefSeq) tRNA-Val [K14237]
* trnav-uac (119960592): (RefSeq) tRNA-Val [K14237]
* trnaa-ugc (119960593): (RefSeq) tRNA-Ala [K14237]
* trnav-uac (119960597): (RefSeq) tRNA-Val [K14237]
* trnav-uac (119960598): (RefSeq) tRNA-Val [K14237]
* trnav-uac (119960599): (RefSeq) tRNA-Val [K14237]
* trnav-uac (119960603): (RefSeq) tRNA-Val [K14237]
* trnav-uac (119960606): (RefSeq) tRNA-Val [K14237]
* trnav-uac (119960622): (RefSeq) tRNA-Val [K14237]
* trnav-uac (119960624): (RefSeq) tRNA-Val [K14237]
* trnav-uac (119960626): (RefSeq) tRNA-Val [K14237]
* trnav-aac (119960627): (RefSeq) tRNA-Val [K14237]
* trnav-uac (119960628): (RefSeq) tRNA-Val [K14237]
* trnav-aac (119960630): (RefSeq) tRNA-Val [K14237]
* trnav-uac (119960659): (RefSeq) tRNA-Val [K14237]
* trnav-uac (119960662): (RefSeq) tRNA-Val [K14237]
* trnav-aac (119960663): (RefSeq) tRNA-Val [K14237]
* trnav-cac (119960757): (RefSeq) tRNA-Val [K14237]
* trnav-cac (119960759): (RefSeq) tRNA-Val [K14237]
* trnav-uac (119960760): (RefSeq) tRNA-Val [K14237]
* trnav-uac (119960761): (RefSeq) tRNA-Val [K14237]
* trnav-cac (119960818): (RefSeq) tRNA-Val [K14237]
* trnav-cac (119960819): (RefSeq) tRNA-Val [K14237]
* trnav-cac (119960820): (RefSeq) tRNA-Val [K14237]
* trnav-cac (119960821): (RefSeq) tRNA-Val [K14237]
* trnav-cac (119960888): (RefSeq) tRNA-Val [K14237]
* trnav-cac (119960889): (RefSeq) tRNA-Val [K14237]
* trnav-uac (119960892): (RefSeq) tRNA-Val [K14237]
* trnav-aac (119960893): (RefSeq) tRNA-Val [K14237]
* trnav-uac (119960894): (RefSeq) tRNA-Val [K14237]
* trnav-cac (119960900): (RefSeq) tRNA-Val [K14237]
* trnav-cac (119960924): (RefSeq) tRNA-Val [K14237]
* trnav-uac (119960926): (RefSeq) tRNA-Val [K14237]
* trnav-uac (119960935): (RefSeq) tRNA-Val [K14237]
* trnav-cac (119960937): (RefSeq) tRNA-Val [K14237]
* trnav-aac (119960938): (RefSeq) tRNA-Val [K14237]
* trnav-uac (119960942): (RefSeq) tRNA-Val [K14237]
* trnav-aac (119960943): (RefSeq) tRNA-Val [K14237]
* trnav-cac (119960946): (RefSeq) tRNA-Val [K14237]
* trnav-uac (119960947): (RefSeq) tRNA-Val [K14237]
* trnav-aac (119960948): (RefSeq) tRNA-Val [K14237]
* trnav-aac (119960949): (RefSeq) tRNA-Val [K14237]
* trnav-uac (119960951): (RefSeq) tRNA-Val [K14237]
* trnaa-agc (119960952): (RefSeq) tRNA-Ala [K14237]
* trnav-aac (119960953): (RefSeq) tRNA-Val [K14237]
* trnav-cac (119960956): (RefSeq) tRNA-Val [K14237]
* trnav-uac (119960957): (RefSeq) tRNA-Val [K14237]
* trnav-cac (119960958): (RefSeq) tRNA-Val [K14237]
* trnav-uac (119960959): (RefSeq) tRNA-Val [K14237]
* trnav-cac (119960960): (RefSeq) tRNA-Val [K14237]
* trnav-cac (119960961): (RefSeq) tRNA-Val [K14237]
* trnav-uac (119960962): (RefSeq) tRNA-Val [K14237]
* trnav-cac (119961001): (RefSeq) tRNA-Val [K14237]
* trnav-cac (119961002): (RefSeq) tRNA-Val [K14237]
* trnav-cac (119961003): (RefSeq) tRNA-Val [K14237]
* trnav-cac (119961004): (RefSeq) tRNA-Val [K14237]
* trnav-cac (119961005): (RefSeq) tRNA-Val [K14237]
* trnav-cac (119961006): (RefSeq) tRNA-Val [K14237]
* trnav-cac (119961007): (RefSeq) tRNA-Val [K14237]
* trnav-cac (119961008): (RefSeq) tRNA-Val [K14237]
* trnav-cac (119961012): (RefSeq) tRNA-Val [K14237]
* trnav-uac (119961016): (RefSeq) tRNA-Val [K14237]
* trnav-cac (119961023): (RefSeq) tRNA-Val [K14237]
* trnav-uac (119961032): (RefSeq) tRNA-Val [K14237]
* trnav-cac (119961033): (RefSeq) tRNA-Val [K14237]
* trnav-cac (119961034): (RefSeq) tRNA-Val [K14237]
* trnav-cac (119961054): (RefSeq) tRNA-Val [K14237]
* trnav-uac (119961056): (RefSeq) tRNA-Val [K14237]
* trnav-aac (119961057): (RefSeq) tRNA-Val [K14237]
* trnav-uac (119961058): (RefSeq) tRNA-Val [K14237]
* trnav-aac (119961059): (RefSeq) tRNA-Val [K14237]
* trnav-aac (119961061): (RefSeq) tRNA-Val [K14237]
* trnav-uac (119961062): (RefSeq) tRNA-Val [K14237]
* trnav-aac (119961063): (RefSeq) tRNA-Val [K14237]
* trnav-uac (119961067): (RefSeq) tRNA-Val [K14237]
* trnav-aac (119961068): (RefSeq) tRNA-Val [K14237]
* trnav-uac (119961070): (RefSeq) tRNA-Val [K14237]
* trnav-aac (119961071): (RefSeq) tRNA-Val [K14237]
* trnav-uac (119961072): (RefSeq) tRNA-Val [K14237]
* trnav-aac (119961073): (RefSeq) tRNA-Val [K14237]
* trnav-uac (119961074): (RefSeq) tRNA-Val [K14237]
* trnav-aac (119961075): (RefSeq) tRNA-Val [K14237]
* trnav-cac (119961077): (RefSeq) tRNA-Val [K14237]
* trnav-cac (119961080): (RefSeq) tRNA-Val [K14237]
* trnav-cac (119961082): (RefSeq) tRNA-Val [K14237]
* trnav-uac (119961103): (RefSeq) tRNA-Val [K14237]
* trnav-cac (119961106): (RefSeq) tRNA-Val [K14237]
* trnav-aac (119961140): (RefSeq) tRNA-Val [K14237]
* trnav-uac (119961141): (RefSeq) tRNA-Val [K14237]
* trnav-aac (119961143): (RefSeq) tRNA-Val [K14237]
* trnav-aac (119961144): (RefSeq) tRNA-Val [K14237]
* trnai-uau (119961145): (RefSeq) tRNA-Ile [K14237]
* trnav-aac (119961147): (RefSeq) tRNA-Val [K14237]
* trnai-uau (119961148): (RefSeq) tRNA-Ile [K14237]
* trnav-uac (119961150): (RefSeq) tRNA-Val [K14237]
* trnav-aac (119961151): (RefSeq) tRNA-Val [K14237]
* trnav-gac (119961153): (RefSeq) tRNA-Val [K14237]
* trnav-aac (119961154): (RefSeq) tRNA-Val [K14237]
* trnav-aac (119961158): (RefSeq) tRNA-Val [K14237]
* trnav-uac (119961159): (RefSeq) tRNA-Val [K14237]
* trnav-aac (119961160): (RefSeq) tRNA-Val [K14237]
* trnav-cac (119961161): (RefSeq) tRNA-Val [K14237]
* trnav-aac (119961162): (RefSeq) tRNA-Val [K14237]
* trnav-cac (119961165): (RefSeq) tRNA-Val [K14237]
* trnai-uau (119961166): (RefSeq) tRNA-Ile [K14237]
* trnav-uac (119961208): (RefSeq) tRNA-Val [K14237]
* trnav-aac (119961210): (RefSeq) tRNA-Val [K14237]
* trnaa-ugc (119961211): (RefSeq) tRNA-Ala [K14237]
* trnav-uac (119961215): (RefSeq) tRNA-Val [K14237]
* trnav-cac (119961216): (RefSeq) tRNA-Val [K14237]
* trnav-uac (119961233): (RefSeq) tRNA-Val [K14237]
* trnav-uac (119961235): (RefSeq) tRNA-Val [K14237]
* trnav-aac (119961279): (RefSeq) tRNA-Val [K14237]
* trnav-gac (119961280): (RefSeq) tRNA-Val [K14237]
* trnav-aac (119961281): (RefSeq) tRNA-Val [K14237]
* trnav-cac (119961282): (RefSeq) tRNA-Val [K14237]
* trnav-aac (119961283): (RefSeq) tRNA-Val [K14237]
* trnav-uac (119961284): (RefSeq) tRNA-Val [K14237]
* trnav-uac (119961286): (RefSeq) tRNA-Val [K14237]
* trnav-cac (119961288): (RefSeq) tRNA-Val [K14237]
* trnav-cac (119961303): (RefSeq) tRNA-Val [K14237]
* trnav-aac (119961304): (RefSeq) tRNA-Val [K14237]
* trnaa-cgc (119961306): (RefSeq) tRNA-Ala [K14237]
* trnav-cac (119961313): (RefSeq) tRNA-Val [K14237]
* trnav-uac (119961314): (RefSeq) tRNA-Val [K14237]
* trnav-aac (119961317): (RefSeq) tRNA-Val [K14237]
* trnav-uac (119961318): (RefSeq) tRNA-Val [K14237]
* trnav-aac (119961322): (RefSeq) tRNA-Val [K14237]
* trnav-aac (119961472): (RefSeq) tRNA-Val [K14237]
* trnav-uac (119961473): (RefSeq) tRNA-Val [K14237]
* trnav-aac (119961474): (RefSeq) tRNA-Val [K14237]
* trnav-aac (119961475): (RefSeq) tRNA-Val [K14237]
* trnav-uac (119961476): (RefSeq) tRNA-Val [K14237]
* trnav-aac (119961477): (RefSeq) tRNA-Val [K14237]
* trnav-uac (119961479): (RefSeq) tRNA-Val [K14237]
* trnav-aac (119961481): (RefSeq) tRNA-Val [K14237]
* trnav-cac (119961482): (RefSeq) tRNA-Val [K14237]
* trnav-cac (119961483): (RefSeq) tRNA-Val [K14237]
* trnav-aac (119961486): (RefSeq) tRNA-Val [K14237]
* trnav-uac (119961487): (RefSeq) tRNA-Val [K14237]
* trnav-aac (119961488): (RefSeq) tRNA-Val [K14237]
* trnav-aac (119961504): (RefSeq) tRNA-Val [K14237]
* trnav-uac (119961505): (RefSeq) tRNA-Val [K14237]
* trnai-uau (119961509): (RefSeq) tRNA-Ile [K14237]
* trnav-uac (119961510): (RefSeq) tRNA-Val [K14237]
* trnav-uac (119961511): (RefSeq) tRNA-Val [K14237]
* trnav-aac (119961512): (RefSeq) tRNA-Val [K14237]
* trnai-uau (119961513): (RefSeq) tRNA-Ile [K14237]
* trnaa-ugc (119961519): (RefSeq) tRNA-Ala [K14237]
* trnav-aac (119961520): (RefSeq) tRNA-Val [K14237]
* trnav-uac (119961571): (RefSeq) tRNA-Val [K14237]
* trnav-aac (119961574): (RefSeq) tRNA-Val [K14237]
* trnav-uac (119961575): (RefSeq) tRNA-Val [K14237]
* trnav-aac (119961576): (RefSeq) tRNA-Val [K14237]
* trnav-uac (119961578): (RefSeq) tRNA-Val [K14237]
* trnav-aac (119961580): (RefSeq) tRNA-Val [K14237]
* trnav-uac (119961581): (RefSeq) tRNA-Val [K14237]
* trnav-aac (119961584): (RefSeq) tRNA-Val [K14237]
* trnav-uac (119961585): (RefSeq) tRNA-Val [K14237]
* trnav-aac (119961586): (RefSeq) tRNA-Val [K14237]
* trnaa-ugc (119961587): (RefSeq) tRNA-Ala [K14237]
* trnav-uac (119961591): (RefSeq) tRNA-Val [K14237]
* trnav-cac (119961592): (RefSeq) tRNA-Val [K14237]
* trnav-cac (119961595): (RefSeq) tRNA-Val [K14237]
* trnav-uac (119961608): (RefSeq) tRNA-Val [K14237]
* trnav-cac (119961709): (RefSeq) tRNA-Val [K14237]
* trnav-cac (119961739): (RefSeq) tRNA-Val [K14237]
* trnav-cac (119961740): (RefSeq) tRNA-Val [K14237]
* trnav-cac (119961741): (RefSeq) tRNA-Val [K14237]
* trnav-cac (119961746): (RefSeq) tRNA-Val [K14237]
* trnaa-agc (119961747): (RefSeq) tRNA-Ala [K14237]
* trnav-aac (119961748): (RefSeq) tRNA-Val [K14237]
* trnai-uau (119961749): (RefSeq) tRNA-Ile [K14237]
* trnav-uac (119961750): (RefSeq) tRNA-Val [K14237]
* trnav-uac (119961752): (RefSeq) tRNA-Val [K14237]
* trnav-uac (119962564): (RefSeq) tRNA-Val [K14237]
* trnav-uac (119962579): (RefSeq) tRNA-Val [K14237]
* trnav-aac (119962589): (RefSeq) tRNA-Val [K14237]
* trnav-cac (119964012): (RefSeq) tRNA-Val [K14237]
* trnav-cac (119964026): (RefSeq) tRNA-Val [K14237]
* trnav-uac (119964037): (RefSeq) tRNA-Val [K14237]
* trnav-aac (119965548): (RefSeq) tRNA-Val [K14237]
* trnav-cac (119965549): (RefSeq) tRNA-Val [K14237]
* trnav-cac (119965567): (RefSeq) tRNA-Val [K14237]
* trnav-uac (119966761): (RefSeq) tRNA-Val [K14237]
* trnav-cac (119966774): (RefSeq) tRNA-Val [K14237]
* trnav-uac (119968307): (RefSeq) tRNA-Val [K14237]
* trnav-cac (119968333): (RefSeq) tRNA-Val [K14237]
* trnav-uac (119968556): (RefSeq) tRNA-Val [K14237]
* trnav-uac (119968557): (RefSeq) tRNA-Val [K14237]
* trnav-uac (119968558): (RefSeq) tRNA-Val [K14237]
* trnav-uac (119968559): (RefSeq) tRNA-Val [K14237]
* trnai-uau (119968560): (RefSeq) tRNA-Ile [K14237]
* trnav-uac (119968561): (RefSeq) tRNA-Val [K14237]
* trnav-uac (119968562): (RefSeq) tRNA-Val [K14237]
* trnav-uac (119968564): (RefSeq) tRNA-Val [K14237]
* trnav-uac (119968565): (RefSeq) tRNA-Val [K14237]
* trnav-uac (119968566): (RefSeq) tRNA-Val [K14237]
* trnav-uac (119968567): (RefSeq) tRNA-Val [K14237]
* trnav-uac (119968568): (RefSeq) tRNA-Val [K14237]
* trnav-uac (119968569): (RefSeq) tRNA-Val [K14237]
* trnav-cac (119969858): (RefSeq) tRNA-Val [K14237]
* trnav-uac (119969876): (RefSeq) tRNA-Val [K14237]
* trnav-cac (119970852): (RefSeq) tRNA-Val [K14237]
* trnav-cac (119970861): (RefSeq) tRNA-Val [K14237]
* trnav-cac (119972076): (RefSeq) tRNA-Val [K14237]
* trnav-aac (119972084): (RefSeq) tRNA-Val [K14237]
* trnav-aac (119972101): (RefSeq) tRNA-Val [K14237]
* trnav-cac (119973051): (RefSeq) tRNA-Val [K14237]
* trnav-cac (119975390): (RefSeq) tRNA-Val [K14237]
* trnav-aac (119977943): (RefSeq) tRNA-Val [K14237]
* trnav-aac (119977959): (RefSeq) tRNA-Val [K14237]
* trnav-cac (119979112): (RefSeq) tRNA-Val [K14237]
* trnav-uac (119979115): (RefSeq) tRNA-Val [K14237]
* trnav-aac (119979215): (RefSeq) tRNA-Val [K14237]
* trnav-aac (119979239): (RefSeq) tRNA-Val [K14237]
* trnastop-uca (119966746): (RefSeq) tRNA-Sec [K14238]
* trnastop-uca (119968309): (RefSeq) tRNA-Sec [K14238]
* trnastop-uca (119968366): (RefSeq) tRNA-Sec [K14238]
* trnastop-uca (119968477): (RefSeq) tRNA-Sec [K14238]
